Organism: Paenibacillus antri. Proteins placed by automatic annotation (unreviewed entries).

Sub-pathway: adenosylcobalamin from cob(II)yrinate a,c-diamide
Step 2 of 7: corrinoid adenosyltransferase (EC 2.5.1.17). Genes: FE782_15300 (A0A5R9GE37)
  2 cob(II)yrinate a,c diamide + reduced [electron-transfer flavoprotein] + 2 ATP = 2 adenosylcob(III)yrinate a,c-diamide + 2 triphosphate + oxidized [electron-transfer flavoprotein] + 3 H(+) [RHEA:11528]
  2 cob(II)alamin + reduced [electron-transfer flavoprotein] + 2 ATP = 2 adenosylcob(III)alamin + 2 triphosphate + oxidized [electron-transfer flavoprotein] + 3 H(+) [RHEA:28671]
Step 5 of 7: adenosylcobinamide-phosphate guanylyltransferase (EC 2.7.7.62); adenosylcobinamide kinase (EC 2.7.1.156). Genes: cobU (FE782_15280, A0A5R9G6Y3)
  adenosylcob(III)inamide phosphate + GTP + H(+) = adenosylcob(III)inamide-GDP + diphosphate [RHEA:22712]
  adenosylcob(III)inamide + ATP = adenosylcob(III)inamide phosphate + ADP + H(+) [RHEA:15769]
  adenosylcob(III)inamide + GTP = adenosylcob(III)inamide phosphate + GDP + H(+) [RHEA:15765]
Step 7 of 7: adenosylcobinamide-GDP ribazoletransferase (EC 2.7.8.26). Genes: cobS (FE782_15290, A0A5R9GFK2)
  alpha-ribazole + adenosylcob(III)inamide-GDP = adenosylcob(III)alamin + GMP + H(+) [RHEA:16049]
  alpha-ribazole 5'-phosphate + adenosylcob(III)inamide-GDP = adenosylcob(III)alamin 5'-phosphate + GMP + H(+) [RHEA:23560]

Not placed at a step:
Other members. Genes: cobD (FE782_15285, A0A5R9G534)

Pathway: adenosylcobalamin biosynthesis (cofactor biosynthesis) in Paenibacillus antri.
